Organism: Thermoflexus hugenholtzii JAD2. Proteins placed by automatic annotation (unreviewed entries).

Sub-pathway: XMP from xanthine
Step 1 of 1: xanthine phosphoribosyltransferase (EC 2.4.2.22). Genes: xpt (SAMN02746019_00019090, A0A212RLV6)
  XMP + diphosphate = xanthine + 5-phospho-alpha-D-ribose 1-diphosphate [RHEA:10800]

Pathway: XMP biosynthesis via salvage pathway (purine metabolism) in Thermoflexus hugenholtzii JAD2.
